# Starch and sucrose metabolism - Bartonella krasnovii OE 1-1
KEGG pathway barn00500
Organism: Bartonella krasnovii OE 1-1 (Prokaryotes > Bacteria > Alphaproteobacteria > Bartonella)
Derived from the reference map by orthology, which does not show that the pathway is active here.
Class: Metabolism > Carbohydrate metabolism

Reactions
D-Glucose 1-phosphate => UDP-glucose. UTP + D-Glucose 1-phosphate <=> Diphosphate + UDP-glucose (R00289, EC 2.7.7.9). Catalysed by UTP--glucose-1-phosphate uridylyltransferase: D1092_00340.
D-Glucose 1-phosphate <=> D-Glucose 6-phosphate (R08639, EC 5.4.2.2). Catalysed by phosphoglucomutase: D1092_06120.
D-Glucose 6-phosphate <=> D-Fructose 6-phosphate (R00771, EC 5.3.1.9). Catalysed by glucose-6-phosphate isomerase: D1092_00100.
